GMP biosynthesis in Fulvivirga imtechensis AK7

Class: Purine metabolism. Proteins placed by automatic annotation (unreviewed entries).

Other members. Genes: C900_04418 (L8JPB1)
